Ucn3
Organism: Rattus norvegicus

Receptors in cell-cell communication lists:
1. Crhr1 (Corticotropin-releasing hormone receptor 1): listed by ConnectomeDB2025; inferred from the human pair; PMID 11416224
2. Crhr2 (Corticotropin-releasing hormone receptor 2): listed by ConnectomeDB2025; inferred from the human pair; PMID 11416224, 15450949